EMBL GEMs Dechloromonas agitata is5: Aromatic Acid Breakdown
Organism: Dechloromonas agitata is5
3 reactions and 2 genes.
The model file names no subsystems; reactions are grouped by the subsystem or pathway that their identifiers have in BiGG, VMH, KEGG or MetaCyc, so a group may be only a fragment of its pathway.

reaction | equation | compartment | EC | gene rule | PMID
HPA permease | H+ [periplasm] + 3 Hydroxyphenylacetic acid [periplasm] -> H+ [cytosol] + 3 Hydroxyphenylacetic acid [cytosol] | several | - | WP_027456997.1 | -
HPA monooxygenase | H+ + NADH + O2 + 3 Hydroxyphenylacetic acid -> H2O + NAD+ + 3-4-Dihydroxyphenylacetate | cytosol | 1.14.14.9 | - | -
Phenylacetic acid transport via outer membrane porin | Phenylacetic acid [extracellular space] <-> Phenylacetic acid [periplasm] | several | - | WP_084019558.1 | -